Protein homeostasis > ubiquitin-proteasome system > ubiquitin-fold protein deconjugation > RUB deconjugation > COP9 signalosome complex
Arabidopsis thaliana, MapMan bin assignment (PLAZA 5.0)

Identifier: 19.2.3.3.1
Parent bin: Protein homeostasis > ubiquitin-proteasome system > ubiquitin-fold protein deconjugation > RUB deconjugation
Child terms with annotated genes: Protein homeostasis > ubiquitin-proteasome system > ubiquitin-fold protein deconjugation > RUB deconjugation > COP9 signalosome complex > component CSN1 (1); Protein homeostasis > ubiquitin-proteasome system > ubiquitin-fold protein deconjugation > RUB deconjugation > COP9 signalosome complex > component CSN2 (1); Protein homeostasis > ubiquitin-proteasome system > ubiquitin-fold protein deconjugation > RUB deconjugation > COP9 signalosome complex > component CSN3 (1); Protein homeostasis > ubiquitin-proteasome system > ubiquitin-fold protein deconjugation > RUB deconjugation > COP9 signalosome complex > component CSN4 (1); Protein homeostasis > ubiquitin-proteasome system > ubiquitin-fold protein deconjugation > RUB deconjugation > COP9 signalosome complex > component CSN5 (2); Protein homeostasis > ubiquitin-proteasome system > ubiquitin-fold protein deconjugation > RUB deconjugation > COP9 signalosome complex > component CSN6 (2); Protein homeostasis > ubiquitin-proteasome system > ubiquitin-fold protein deconjugation > RUB deconjugation > COP9 signalosome complex > component CSN7 (1); Protein homeostasis > ubiquitin-proteasome system > ubiquitin-fold protein deconjugation > RUB deconjugation > COP9 signalosome complex > component CSN8 (1)

Protein homeostasis > ubiquitin-proteasome system > ubiquitin-fold protein deconjugation > RUB deconjugation > COP9 signalosome complex > component CSN1 (1):
FUS6

Protein homeostasis > ubiquitin-proteasome system > ubiquitin-fold protein deconjugation > RUB deconjugation > COP9 signalosome complex > component CSN2 (1):
FUS12

Protein homeostasis > ubiquitin-proteasome system > ubiquitin-fold protein deconjugation > RUB deconjugation > COP9 signalosome complex > component CSN3 (1):
- COP13 (Proteasome component (PCI) domain protein)

Protein homeostasis > ubiquitin-proteasome system > ubiquitin-fold protein deconjugation > RUB deconjugation > COP9 signalosome complex > component CSN4 (1):
COP8

Protein homeostasis > ubiquitin-proteasome system > ubiquitin-fold protein deconjugation > RUB deconjugation > COP9 signalosome complex > component CSN5 (2):
- CSN5A (COP9 signalosome 5A)
- CSN5B (COP9-signalosome 5B)

Protein homeostasis > ubiquitin-proteasome system > ubiquitin-fold protein deconjugation > RUB deconjugation > COP9 signalosome complex > component CSN6 (2):
CSN6A, CSN6B

Protein homeostasis > ubiquitin-proteasome system > ubiquitin-fold protein deconjugation > RUB deconjugation > COP9 signalosome complex > component CSN7 (1):
FUS5

Protein homeostasis > ubiquitin-proteasome system > ubiquitin-fold protein deconjugation > RUB deconjugation > COP9 signalosome complex > component CSN8 (1):
- COP9 (COP9 signalosome, subunit CSN8)
